# Migut.J01031 targets

Organism: Mimulus guttatus
Source: PlantRegMap
Method: promoter scan with the factor's binding motif, no further support

Genes with the motif in their promoter (994):
Migut.K00428 Migut.A00849 Migut.H01217 Migut.N00113 Migut.H00805 Migut.I00566 Migut.N00584 Migut.N00814 Migut.K01381 Migut.J01594 Migut.L01375 Migut.C00570 Migut.K00464 Migut.H01845 Migut.M00073 Migut.F02093 Migut.B00613 Migut.E01468 Migut.I00109 Migut.D00273 Migut.H02260 Migut.H01687 Migut.O00001 Migut.G01174 Migut.O00943
Migut.G01304 Migut.E00637 Migut.L00692 Migut.L01181 Migut.L00399 Migut.N02711 Migut.M00224 Migut.E00675 Migut.D02477 Migut.M00391 Migut.K01414 Migut.K01310 Migut.C00379 Migut.A00468 Migut.A00212 Migut.B01317 Migut.E00558 Migut.D00989 Migut.F01637 Migut.G00827 Migut.E00528 Migut.L00455 Migut.M00756 Migut.M00411 Migut.M01948
Migut.N02810 Migut.J00235 Migut.C00344 Migut.N01230 Migut.M01179 Migut.D01055 Migut.H02079 Migut.L00316 Migut.N00593 Migut.I00644 Migut.H02499 Migut.A00348 Migut.J01669 Migut.K00961 Migut.J00865 Migut.M01434 Migut.A00848 Migut.B01438 Migut.I01102 Migut.F00809 Migut.H00095 Migut.A00776 Migut.F00849 Migut.A00632 Migut.N00713
Migut.D01161 Migut.B01293 Migut.H00455 Migut.L00557 Migut.H02066 Migut.C00724 Migut.N01207 Migut.L01888 Migut.I01003 Migut.A00826 Migut.O00563 Migut.K00434 Migut.H00661 Migut.F01371 Migut.I00355 Migut.K01065 Migut.F01796 Migut.J01420 Migut.M00832 Migut.F00560 Migut.K00077 Migut.L01763 Migut.K00387 Migut.N02258 Migut.L00550
Migut.K00612 Migut.F01375 Migut.E01719 Migut.G00764 Migut.N01569 Migut.E01694 Migut.H01725 Migut.H02452 Migut.E00531 Migut.A00608 Migut.G00401 Migut.D01703 Migut.M01845 Migut.G00406 Migut.B00635 Migut.M00252 Migut.D01078 Migut.N01607 Migut.D00084 Migut.B00597 Migut.L01565 Migut.M00980 Migut.H01848 Migut.K00878 Migut.D00424
Migut.C00513 Migut.J01424 Migut.N01332 Migut.J01849 Migut.N02521 Migut.B01140 Migut.D00890 Migut.E01341 Migut.N00294 Migut.N01215 Migut.N02863 Migut.D01861 Migut.N01129 Migut.L00946 Migut.G00110 Migut.C00865 Migut.A00951 Migut.K00171 Migut.M01254 Migut.A00211 Migut.A00985 Migut.C00591 Migut.G01264 Migut.I00060 Migut.N02515
Migut.L01387 Migut.L01240 Migut.C00521 Migut.N02715 Migut.J01201 Migut.H01855 Migut.M01773 Migut.F01368 Migut.A00607 Migut.J00336 Migut.N00582 Migut.B01824 Migut.L00408 Migut.M00051 Migut.H00595 Migut.L00142 Migut.I00812 Migut.J00513 Migut.O00474 Migut.C00956 Migut.G00311 Migut.I00449 Migut.J01585 Migut.G00161 Migut.B01181
Migut.D01834 Migut.F01012 Migut.D01826 Migut.L00330 Migut.C00146 Migut.N02627 Migut.N02217 Migut.C00667 Migut.D02088 Migut.M01019 Migut.L01494 Migut.I00108 Migut.M01550 Migut.D01989 Migut.I00565 Migut.F01905 Migut.I01123 Migut.C00741 Migut.L01151 Migut.D00533 Migut.I00496 Migut.N02482 Migut.A01111 Migut.I00117 Migut.M01472
Migut.L01158 Migut.I00886 Migut.B01855 Migut.N00705 Migut.M01753 Migut.B01749 Migut.F01771 Migut.J01538 Migut.I00308 Migut.J01787 Migut.L01214 Migut.G00351 Migut.H02086 Migut.G00153 Migut.D00793 Migut.B00081 Migut.I00634 Migut.N01909 Migut.C01169 Migut.G00668 Migut.C00808 Migut.I00102 Migut.E00847 Migut.E00652 Migut.F00273
Migut.M01668 Migut.B00557 Migut.A00448 Migut.C00139 Migut.E00703 Migut.L00337 Migut.O00690 Migut.H01285 Migut.H01248 Migut.I00438 Migut.J00022 Migut.A01169 Migut.H02131 Migut.F02051 Migut.C00811 Migut.H01231 Migut.G00565 Migut.E01326 Migut.G00288 Migut.E01159 Migut.K01110 Migut.C01112 Migut.F00113 Migut.G00588 Migut.M00361
Migut.K01362 Migut.I00534 Migut.C00540 Migut.J00757 Migut.E00757 Migut.E00090 Migut.L02010 Migut.L01049 Migut.N01927 Migut.F01442 Migut.J01796 Migut.K01458 Migut.F01785 Migut.C00605 Migut.G00489 Migut.F00957 Migut.A00115 Migut.L01628 Migut.L01753 Migut.K00092 Migut.H01516 Migut.F01518 Migut.D02209 Migut.F00703 Migut.H00352
Migut.K00113 Migut.D01741 Migut.N01111 Migut.L01849 Migut.E00909 Migut.H01846 Migut.J00746 Migut.K00570 Migut.L00340 Migut.J00172 Migut.M01252 Migut.E00191 Migut.N00888 Migut.O00305 Migut.J01293 Migut.H00820 Migut.B01556 Migut.G00241 Migut.N00467 Migut.F01712 Migut.E01490 Migut.L01115 Migut.I00061 Migut.C00347 Migut.M00100
Migut.E01517 Migut.H01794 Migut.F00553 Migut.J00244 Migut.I00125 Migut.N00686 Migut.H01993 Migut.N02011 Migut.E00469 Migut.N02308 Migut.F02071 Migut.F01656 Migut.D00509 Migut.L01537 Migut.F00053 Migut.K01037 Migut.K00550 Migut.N03294 Migut.C00910 Migut.C00585 Migut.G00665 Migut.N00038 Migut.K00311 Migut.L01827 Migut.L00354
Migut.H00622 Migut.N01480 Migut.I00390 Migut.N01448 Migut.F01608 Migut.G00860 Migut.C01280 Migut.N00592 Migut.J00776 Migut.J00671 Migut.J01024 Migut.H01861 Migut.N00537 Migut.G01306 Migut.N00581 Migut.K00301 Migut.H00900 Migut.B01734 Migut.D00964 Migut.A00618 Migut.N00727 Migut.F01703 Migut.D00474 Migut.I00368 Migut.I00852
Migut.K00775 Migut.D01906 Migut.I00212 Migut.G00268 Migut.I00801 Migut.K00940 Migut.A00463 Migut.B00862 Migut.H01470 Migut.F00845 Migut.F00246 Migut.D01767 Migut.G01300 Migut.N02648 Migut.D02040 Migut.H00441 Migut.L00087 Migut.H01558 Migut.H01770 Migut.C00535 Migut.N01485 Migut.B01088 Migut.I00476 Migut.I00864 Migut.A00462
Migut.N01588 Migut.L00129 Migut.E01539 Migut.M01233 Migut.H01709 Migut.B01757 Migut.E00538 Migut.E00657 Migut.F00970 Migut.C00913 Migut.F02091 Migut.F01153 Migut.G00586 Migut.H02172 Migut.L01595 Migut.C00651 Migut.K00108 Migut.M00712 Migut.L00367 Migut.D02429 Migut.C01212 Migut.D01893 Migut.F01869 Migut.N00063 Migut.L01244
Migut.J01751 Migut.H00630 Migut.D00567 Migut.F00552 Migut.B00984 Migut.D00251 Migut.C00212 Migut.H01718 Migut.E00325 Migut.J01167 Migut.J00713 Migut.N02561 Migut.E01282 Migut.O00692 Migut.A00769 Migut.N01046 Migut.A00264 Migut.G00859 Migut.N01592 Migut.M00120 Migut.N02197 Migut.J01283 Migut.M01526 Migut.K00522 Migut.D02276
Migut.N02646 Migut.C00264 Migut.H01884 Migut.B00013 Migut.M00990 Migut.A00230 Migut.N00564 Migut.F01082 Migut.B00726 Migut.I01021 Migut.M01581 Migut.F01538 Migut.G01070 Migut.J00543 Migut.H01593 Migut.K01315 Migut.I01152 Migut.L00133 Migut.K00227 Migut.A00601 Migut.G00152 Migut.F01807 Migut.J00948 Migut.F01774 Migut.O00226
Migut.N01194 Migut.F00909 Migut.E01331 Migut.I00436 Migut.F00156 Migut.F00520 Migut.B00743 Migut.E00577 Migut.I00087 Migut.L00613 Migut.L00284 Migut.L01630 Migut.H01457 Migut.F01552 Migut.E00570 Migut.O00709 Migut.F00143 Migut.O00769 Migut.B00694 Migut.F00168 Migut.B00986 Migut.M01780 Migut.N00300 Migut.B00744 Migut.F01981
Migut.J01559 Migut.I01076 Migut.N01651 Migut.A00700 Migut.O00167 Migut.J01011 Migut.N00829 Migut.I00840 Migut.B01100 Migut.J01712 Migut.A00882 Migut.H00179 Migut.C00573 Migut.I01008 Migut.F00540 Migut.N01801 Migut.K01265 Migut.B00624 Migut.E00663 Migut.L01287 Migut.B00792 Migut.B01669 Migut.H01534 Migut.J01539 Migut.N01334
Migut.F01002 Migut.B00161 Migut.I00700 Migut.L00955 Migut.N01869 Migut.O00945 Migut.C01130 Migut.E00592 Migut.D00885 Migut.D00147 Migut.D02218 Migut.J01887 Migut.B01275 Migut.H02492 Migut.D01695 Migut.N00562 Migut.B01364 Migut.J01294 Migut.F02069 Migut.E01462 Migut.L01360 Migut.H02214 Migut.F01190 Migut.F00482 Migut.M01182
Migut.D01112 Migut.L01292 Migut.H01372 Migut.F01766 Migut.B00354 Migut.M00042 Migut.J00371 Migut.N02712 Migut.M01048 Migut.F00767 Migut.J01004 Migut.H01048 Migut.K00662 Migut.I00940 Migut.C00402 Migut.G00421 Migut.L00189 Migut.H00339 Migut.M01367 Migut.B00760 Migut.C00863 Migut.E01097 Migut.O00259 Migut.E00120 Migut.K00538
Migut.L01396 Migut.N01171 Migut.J00352 Migut.I00855 Migut.N03152 Migut.O00088 Migut.J00945 Migut.I01017 Migut.D01488 Migut.J01433 Migut.H00261 Migut.N00842 Migut.B00713 Migut.N00909 Migut.H01316 Migut.N00987 Migut.J00140 Migut.C00928 Migut.H00152 Migut.F00461 Migut.F00155 Migut.B01501 Migut.H02267 Migut.G01335 Migut.K00925
Migut.E00093 Migut.C01271 Migut.J01313 Migut.H02282 Migut.H02536 Migut.L00145 Migut.H00653 Migut.G00213 Migut.H01556 Migut.J00544 Migut.L00501 Migut.N01475 Migut.C00837 Migut.D01824 Migut.N01048 Migut.H00299 Migut.K00421 Migut.F01105 Migut.G01190 Migut.B01517 Migut.K00663 Migut.L00802 Migut.H01909 Migut.I00842 Migut.E01285
Migut.M01661 Migut.B00234 Migut.H01219 Migut.N03128 Migut.A00716 Migut.B00543 Migut.D01787 Migut.L00696 Migut.N00228 Migut.I00794 Migut.E01491 Migut.O00170 Migut.K00317 Migut.D00416 Migut.M00766 Migut.G00249 Migut.K01324 Migut.E01434 Migut.C00713 Migut.N02884 Migut.B00424 Migut.I00050 Migut.H00453 Migut.N01026 Migut.N01928
Migut.A00836 Migut.H01932 Migut.H02412 Migut.M01605 Migut.N00773 Migut.D01526 Migut.C01175 Migut.H00336 Migut.B00819 Migut.K00584 Migut.O00659 Migut.N02199 Migut.L00875 Migut.J00820 Migut.O00111 Migut.M01486 Migut.A01091 Migut.I00791 Migut.H01749 Migut.B01721 Migut.H01798 Migut.J01473 Migut.L01750 Migut.F01661 Migut.E00467
Migut.H02109 Migut.F01323 Migut.G00247 Migut.H01530 Migut.K00487 Migut.M01964 Migut.E00067 Migut.H01147 Migut.B01347 Migut.L01521 Migut.A01166 Migut.B01529 Migut.N01908 Migut.J00089 Migut.O00708 Migut.H01584 Migut.O00635 Migut.A00090 Migut.D01564 Migut.L00126 Migut.N00899 Migut.I01015 Migut.K00500 Migut.L00223 Migut.M01738
Migut.D00449 Migut.F02126 Migut.D02382 Migut.M00417 Migut.G00481 Migut.O00610 Migut.A01176 Migut.B01324 Migut.E01773 Migut.N02643 Migut.M00048 Migut.H00246 Migut.G00746 Migut.H02397 Migut.K00696 Migut.C00144 Migut.M00091 Migut.N02339 Migut.H01691 Migut.B00204 Migut.B01272 Migut.H01822 Migut.F00397 Migut.L01071 Migut.H00366
Migut.N00583 Migut.H02409 Migut.K00495 Migut.B01164 Migut.N02424 Migut.F00239 Migut.F01152 Migut.N02686 Migut.J01321 Migut.N01077 Migut.N02211 Migut.G00505 Migut.F02001 Migut.G00312 Migut.J00490 Migut.L01138 Migut.I00790 Migut.N01265 Migut.O00590 Migut.J00314 Migut.J01381 Migut.N03051 Migut.B01685 Migut.B00187 Migut.K00535
Migut.N02774 Migut.G00518 Migut.H01491 Migut.N01832 Migut.N02389 Migut.H02102 Migut.F00424 Migut.H00196 Migut.B00535 Migut.F01033 Migut.K00354 Migut.G01096 Migut.I00810 Migut.K00170 Migut.G00133 Migut.J00670 Migut.C00566 Migut.B01386 Migut.B00929 Migut.J00103 Migut.H01171 Migut.N02748 Migut.H01669 Migut.M00353 Migut.A00070
Migut.E01580 Migut.B01147 Migut.I00124 Migut.M01278 Migut.E00862 Migut.M01466 Migut.I01059 Migut.K00870 Migut.L01552 Migut.M01844 Migut.N01884 Migut.D02072 Migut.L00757 Migut.G00052 Migut.E00693 Migut.M01360 Migut.N01630 Migut.N02289 Migut.D00763 Migut.M02014 Migut.B01476 Migut.E00212 Migut.F00935 Migut.H01830 Migut.K01305
Migut.C00469 Migut.C00864 Migut.H01535 Migut.E00992 Migut.D02196 Migut.G00958 Migut.L01884 Migut.E00708 Migut.B01518 Migut.K01020 Migut.E01301 Migut.H01768 Migut.M00396 Migut.H00093 Migut.F01731 Migut.H00276 Migut.I00543 Migut.K00459 Migut.H02375 Migut.N00130 Migut.H00500 Migut.B00160 Migut.O00329 Migut.N01226 Migut.H00092
Migut.D01745 Migut.J01419 Migut.J00182 Migut.F02028 Migut.H00906 Migut.C00681 Migut.B01708 Migut.K00093 Migut.D01598 Migut.N03283 Migut.N01749 Migut.H00850 Migut.L00297 Migut.F00908 Migut.A01117 Migut.H00178 Migut.N02798 Migut.H01448 Migut.A00817 Migut.M00322 Migut.N02968 Migut.N01868 Migut.D01791 Migut.M00365 Migut.G00115
Migut.K01356 Migut.F01806 Migut.J00708 Migut.N01623 Migut.G00883 Migut.H00897 Migut.F00832 Migut.F02000 Migut.L01439 Migut.D02009 Migut.O00191 Migut.J00816 Migut.I00474 Migut.N00429 Migut.C01326 Migut.M01124 Migut.O00160 Migut.A00874 Migut.N03237 Migut.J00200 Migut.N01173 Migut.H01390 Migut.F01589 Migut.B00778 Migut.D00668
Migut.E00543 Migut.L00183 Migut.N00087 Migut.D01194 Migut.H01249 Migut.N00477 Migut.H01459 Migut.B01292 Migut.E01327 Migut.N00811 Migut.H00678 Migut.C01039 Migut.H01641 Migut.G00254 Migut.D01152 Migut.C00499 Migut.J01824 Migut.F00498 Migut.N00545 Migut.L01936 Migut.H00602 Migut.H01132 Migut.D01785 Migut.G01332 Migut.F00495
Migut.M02015 Migut.H01274 Migut.I00939 Migut.H01656 Migut.A00795 Migut.B00014 Migut.B00841 Migut.M01895 Migut.K01015 Migut.A00220 Migut.M01084 Migut.L01726 Migut.F01906 Migut.I01099 Migut.M01903 Migut.D01935 Migut.G00334 Migut.B01247 Migut.E01772 Migut.D00520 Migut.J01588 Migut.M01095 Migut.M01389 Migut.M01398 Migut.J01009
Migut.G00543 Migut.N01178 Migut.J01888 Migut.I00871 Migut.D00833 Migut.F00192 Migut.O00115 Migut.K01351 Migut.J00219 Migut.J00695 Migut.A00694 Migut.L00141 Migut.N00803 Migut.J00404 Migut.K00181 Migut.N01052 Migut.F01580 Migut.E01463 Migut.K01442 Migut.C00211 Migut.E01618 Migut.N00594 Migut.A00475 Migut.B01576 Migut.A00398
Migut.M00294 Migut.D00510 Migut.C00971 Migut.J00538 Migut.E00900 Migut.M00194 Migut.O00340 Migut.H01526 Migut.N01816 Migut.H01580 Migut.B00636 Migut.H00012 Migut.E00419 Migut.N01613 Migut.D01116 Migut.D01130 Migut.N00521 Migut.M00081 Migut.H01423 Migut.E00192 Migut.L01173 Migut.K00187 Migut.B00506 Migut.M01852 Migut.D01981
Migut.F01024 Migut.E00614 Migut.B01493 Migut.H02348 Migut.J01504 Migut.I00816 Migut.I01058 Migut.A00202 Migut.N00232 Migut.D02053 Migut.N02290 Migut.N00576 Migut.E00328 Migut.M01820 Migut.E00233 Migut.I00745 Migut.N01008 Migut.N00177 Migut.G01327 Migut.N00352 Migut.N01608 Migut.H00406 Migut.H01952 Migut.E01216 Migut.M01364
Migut.E00360 Migut.I00070 Migut.A01021 Migut.M01688 Migut.B00548 Migut.A00735 Migut.B01780 Migut.D00422 Migut.D00792 Migut.A00207 Migut.G00711 Migut.M00457 Migut.D01102 Migut.D02048 Migut.F01112 Migut.A00217 Migut.E01233 Migut.N00737 Migut.L01544
